Protoporphyrin-IX biosynthesis in Trabulsiella guamensis ATCC 49490

Class: Porphyrin-containing compound metabolism. Proteins placed by automatic annotation (unreviewed entries).

Sub-pathway: 5-aminolevulinate from L-glutamyl-tRNA(Glu)
Step 1 of 2: glutamyl-tRNA reductase (EC 1.2.1.70). Genes: hemA (GTGU_00364, A0A085APN2)
  (S)-4-amino-5-oxopentanoate + tRNA(Glu) + NADP(+) = L-glutamyl-tRNA(Glu) + NADPH + H(+) [RHEA:12344]
Step 2 of 2: glutamate-1-semialdehyde 2,1-aminomutase (EC 5.4.3.8). Genes: hemL (GTGU_01588, A0A085ABN3)
  (S)-4-amino-5-oxopentanoate = 5-aminolevulinate [RHEA:14265]

Sub-pathway: coproporphyrinogen-III from 5-aminolevulinate
Step 1 of 4: porphobilinogen synthase (EC 4.2.1.24). Genes: hemB (GTGU_01399, A0A085AE37)
  2 5-aminolevulinate = porphobilinogen + 2 H2O + H(+) [RHEA:24064]
Step 2 of 4: hydroxymethylbilane synthase (EC 2.5.1.61). Genes: hemC (GTGU_03698, A0A084ZTZ1)
  4 porphobilinogen + H2O = hydroxymethylbilane + 4 NH4(+) [RHEA:13185]
Step 3 of 4: uroporphyrinogen-III synthase (EC 4.2.1.75). Genes: GTGU_03697 (A0A084ZTZ0)
  hydroxymethylbilane = uroporphyrinogen III + H2O [RHEA:18965]
Step 4 of 4: uroporphyrinogen decarboxylase (EC 4.1.1.37). Genes: hemE (GTGU_03768, A0A084ZT11)
  uroporphyrinogen III + 4 H(+) = coproporphyrinogen III + 4 CO2 [RHEA:19865]

Sub-pathway: protoporphyrinogen-IX from coproporphyrinogen-III (AdoMet route)
Step 1 of 1: coproporphyrinogen dehydrogenase (EC 1.3.98.3). Genes: hemN (GTGU_04053, A0A084ZQ70)
  coproporphyrinogen III + 2 S-adenosyl-L-methionine = protoporphyrinogen IX + 2 5'-deoxyadenosine + 2 L-methionine + 2 CO2 [RHEA:15425]

Sub-pathway: protoporphyrinogen-IX from coproporphyrinogen-III (O2 route)
Step 1 of 1: coproporphyrinogen oxidase (EC 1.3.3.3). Genes: hemF (GTGU_02329, A0A085A8N6)
  coproporphyrinogen III + O2 + 2 H(+) = protoporphyrinogen IX + 2 CO2 + 2 H2O [RHEA:18257]

Sub-pathway: protoporphyrin-IX from protoporphyrinogen-IX
Step 1 of 1: protoporphyrinogen IX dehydrogenase (quinone) (EC 1.3.5.3). Genes: hemG (GTGU_03742, A0A084ZTV2)
  protoporphyrinogen IX + 3 a menaquinone = protoporphyrin IX + 3 a menaquinol [RHEA:27409]
  protoporphyrinogen IX + 3 a quinone = protoporphyrin IX + 3 a quinol [RHEA:65032]
  protoporphyrinogen IX + 3 a ubiquinone = protoporphyrin IX + 3 a ubiquinol [RHEA:63936]
